L-proline biosynthesis in Martinezella jaguaris

Class: Amino-acid biosynthesis. Proteins placed by automatic annotation (unreviewed entries).

Sub-pathway: L-glutamate 5-semialdehyde from L-glutamate
Step 1 of 2: glutamate 5-kinase (EC 2.7.2.11). Genes: proB (CCGE525_21855, A0A387FRT6)
  L-glutamate + ATP = L-glutamyl 5-phosphate + ADP [RHEA:14877]
Step 2 of 2: glutamate-5-semialdehyde dehydrogenase (EC 1.2.1.41). Genes: proA (CCGE525_21860, A0A387FWK3)
  L-glutamate 5-semialdehyde + phosphate + NADP(+) = L-glutamyl 5-phosphate + NADPH + H(+) [RHEA:19541]

Sub-pathway: L-proline from L-glutamate 5-semialdehyde
Step 1 of 1: pyrroline-5-carboxylate reductase (EC 1.5.1.2). Genes: proC (CCGE525_23460, A0A387G0U2)
  L-proline + NAD(+) = (S)-1-pyrroline-5-carboxylate + NADH + 2 H(+) [RHEA:14105]
  L-proline + NADP(+) = (S)-1-pyrroline-5-carboxylate + NADPH + 2 H(+) [RHEA:14109]
Step 1 of 1: pyrroline-5-carboxylate reductase (EC 1.5.1.2). Genes: proC (CCGE525_13810, A0A387FK52), proC (CCGE525_27860, A0A387G2L9)
  L-proline + NADP(+) = (S)-1-pyrroline-5-carboxylate + NADPH + 2 H(+) [RHEA:14109]
  L-proline + NAD(+) = (S)-1-pyrroline-5-carboxylate + NADH + 2 H(+) [RHEA:14105]

Not placed at a step:
Other members. Genes: CCGE525_19570 (A0A387FYN6)
